Organism: Planosporangium flavigriseum. Proteins placed by automatic annotation (unreviewed entries).

Sub-pathway: cob(II)yrinate a,c-diamide from precorrin-2 (aerobic route)
Step 9 of 10: hydrogenobyrinic acid a,c-diamide synthase (glutamine-hydrolyzing) (EC 6.3.5.9). Genes: cobB_1 (Pfl04_29340, A0A8J3LWB4)
  hydrogenobyrinate + 2 L-glutamine + 2 ATP + 2 H2O = hydrogenobyrinate a,c-diamide + 2 L-glutamate + 2 ADP + 2 phosphate + 2 H(+) [RHEA:12544]

Sub-pathway: cob(II)yrinate a,c-diamide from sirohydrochlorin (anaerobic route)
Step 6 of 10: cobalt-precorrin-5B (C(1))-methyltransferase (EC 2.1.1.195). Genes: cbiD (Pfl04_29310, A0A8J3LMQ4)
  Co-precorrin-5B + S-adenosyl-L-methionine = Co-precorrin-6A + S-adenosyl-L-homocysteine [RHEA:26285]

Sub-pathway: adenosylcobalamin from cob(II)yrinate a,c-diamide
Step 2 of 7: corrinoid adenosyltransferase (EC 2.5.1.17). Genes: Pfl04_26720 (A0A8J3PMV9)
  2 cob(II)yrinate a,c diamide + reduced [electron-transfer flavoprotein] + 2 ATP = 2 adenosylcob(III)yrinate a,c-diamide + 2 triphosphate + oxidized [electron-transfer flavoprotein] + 3 H(+) [RHEA:11528]
  2 cob(II)alamin + reduced [electron-transfer flavoprotein] + 2 ATP = 2 adenosylcob(III)alamin + 2 triphosphate + oxidized [electron-transfer flavoprotein] + 3 H(+) [RHEA:28671]
Step 5 of 7: adenosylcobinamide-phosphate guanylyltransferase (EC 2.7.7.62); adenosylcobinamide kinase (EC 2.7.1.156). Genes: Pfl04_09990 (A0A8J3LSU8)
  adenosylcob(III)inamide phosphate + GTP + H(+) = adenosylcob(III)inamide-GDP + diphosphate [RHEA:22712]
  adenosylcob(III)inamide + ATP = adenosylcob(III)inamide phosphate + ADP + H(+) [RHEA:15769]
  adenosylcob(III)inamide + GTP = adenosylcob(III)inamide phosphate + GDP + H(+) [RHEA:15765]
Step 7 of 7: adenosylcobinamide-GDP ribazoletransferase (EC 2.7.8.26). Genes: cobS (Pfl04_10000, A0A8J3PM68)
  alpha-ribazole + adenosylcob(III)inamide-GDP = adenosylcob(III)alamin + GMP + H(+) [RHEA:16049]
  alpha-ribazole 5'-phosphate + adenosylcob(III)inamide-GDP = adenosylcob(III)alamin 5'-phosphate + GMP + H(+) [RHEA:23560]

Not placed at a step:
Other members. Genes: Pfl04_29320 (A0A8J3LJT8), cobQ (Pfl04_49570, A0A8J3LNU2), Pfl04_29290 (A0A8J3LPL0), cobD (Pfl04_49560, A0A8J3LR81), Pfl04_29330 (A0A8J3LVC5), Pfl04_29300 (A0A8J3LVU7), cobH (Pfl04_29260, A0A8J3PM42)

Pathway: adenosylcobalamin biosynthesis (cofactor biosynthesis) in Planosporangium flavigriseum.
